Organism: Nocardia macrotermitis. Proteins placed by automatic annotation (unreviewed entries).

Other members. Genes: prcB1 (NRB20_03190, A0A7K0CUU3), pup (NRB20_03200, A0A7K0CUU7), prcA1 (NRB20_03180, A0A7K0CUW4), pafA (NRB20_03170, A0A7K0CX73)

Pathway: proteasomal Pup-dependent pathway (protein degradation) in Nocardia macrotermitis.
